1891644.4 (emmamglass/ProbioticsAndWomensHealth): Fluorobenzoate degradation
Organism: Epidermidibacterium keratini
7 reactions and 10 genes.
The model file names no subsystems; reactions are grouped by the subsystem or pathway that their identifiers have in BiGG, VMH, KEGG or MetaCyc, so a group may be only a fragment of its pathway.
The model names genes by KEGG entries, such as sit:TM1040_1971. These are probably homologs, not this organism's own genes.

- Bromoxynil + H2O <-> 3,5-Dibromo-4-hydroxybenzamide in the cytosol. 3,5-dibromo-4-hydroxybenzamide hydro-lyase (nitrile-forming) (EC 4.2.1.84), encoded by sit:TM1040_1971 or eke:EK0264_01945 or eke:EK0264_01940.
- 3-Fluorocatechol + O2 <-> 2-Fluoro-cis,cis-muconate + 2 H+ in the cytosol. 3-fluorocatechol:oxygen 1,2-oxidoreductase (EC 1.13.11.1), encoded by eke:EK0264_17550.
- 4-Fluorocatechol + O2 <-> 3-Fluoro-cis,cis-muconate + 2 H+ in the cytosol. 4-fluorocatechol:oxygen 1,2-oxidoreductase (EC 1.13.11.1), encoded by eke:EK0264_17550.
- 5-Fluoromuconolactone + H2O <-> F- + 2 H+ + Maleylacetate in the cytosol. 5-fluoromuconolactone lactonohydrolase (EC 3.1.1.45), encoded by otr:OTERR_28340 or sti:Sthe_0109 or eke:EK0264_03185 or buo:BRPE64_DCDS12200.
- 4-Fluoromuconolactone + H2O <-> 2 H+ + F- + Maleylacetate in the cytosol. 4-fluoromuconolactone lactonohydrolase (EC 3.1.1.45), encoded by otr:OTERR_28340 or sti:Sthe_0109 or eke:EK0264_03185 or buo:BRPE64_DCDS12200.
- 2-Bromomaleylacetate + NADH <-> NAD + HBr + Maleylacetate in the cytosol. 2-maleylacetate:NAD+ oxidoreductase (EC 1.3.1.32), encoded by eke:EK0264_11160.
- 4-Fluoromuconolactone -> H+ + 3-Fluoro-cis,cis-muconate in the cytosol. 4-fluoromuconolactone lyase (decyclizing) (EC 5.5.1.1), encoded by gms:SOIL9_38760.

Genes: sit:TM1040_1971, eke:EK0264_01945, eke:EK0264_01940, eke:EK0264_17550, otr:OTERR_28340, sti:Sthe_0109, eke:EK0264_03185, buo:BRPE64_DCDS12200, gms:SOIL9_38760, eke:EK0264_11160